(R)-mevalonate degradation in Rhodococcus koreensis

Class: Metabolic intermediate metabolism. Proteins placed by automatic annotation (unreviewed entries).

Sub-pathway: (S)-3-hydroxy-3-methylglutaryl-CoA from (R)-mevalonate
Step 1 of 1: hydroxymethylglutaryl-CoA reductase (EC 1.1.1.88). Genes: SAMN04490239_3723 (A0A1H4RPC8)
  (R)-mevalonate + 2 NAD(+) + CoA = (3S)-3-hydroxy-3-methylglutaryl-CoA + 2 NADH + 2 H(+) [RHEA:14833]
